Siroheme biosynthesis in Bradyrhizobium oligotrophicum S58

Class: Porphyrin-containing compound metabolism. Proteins placed by automatic annotation (unreviewed entries).

Sub-pathway: sirohydrochlorin from precorrin-2
Step 1 of 1: precorrin-2 dehydrogenase (EC 1.3.1.76). Genes: S58_11720 (M4Z343)
  precorrin-2 + NAD(+) = sirohydrochlorin + NADH + 2 H(+) [RHEA:15613]

Not placed at a step:
Other members. Genes: S58_68200 (M4ZFZ9)
